Organism: Monodelphis domestica. Proteins placed by automatic annotation (unreviewed entries).

Sub-pathway: CTP from UDP
Step 2 of 2: CTP synthase (glutamine hydrolyzing) (EC 6.3.4.2). Genes: LOC130454585 (F6WFF7), CTPS2 (F6XYN7)
  UTP + L-glutamine + ATP + H2O = CTP + L-glutamate + ADP + phosphate + 2 H(+) [RHEA:26426]

Pathway: CTP biosynthesis via de novo pathway (pyrimidine metabolism) in Monodelphis domestica.
